L-lysine biosynthesis via DAP pathway in Ancylomarina euxina

Class: Amino-acid biosynthesis. Proteins placed by automatic annotation (unreviewed entries).

Sub-pathway: (S)-tetrahydrodipicolinate from L-aspartate
Step 1 of 4: aspartate kinase (EC 2.7.2.4). Genes: DWB61_15610 (A0A425XXI2), DWB61_09385 (A0A425Y0T6), DWB61_06745 (A0A425Y2Z2)
  L-aspartate + ATP = 4-phospho-L-aspartate + ADP [RHEA:23776]
Step 1 of 4: aspartate kinase (EC 2.7.2.4); homoserine dehydrogenase (EC 1.1.1.3). Genes: DWB61_08440 (A0A425Y1E2)
  L-aspartate + ATP = 4-phospho-L-aspartate + ADP [RHEA:23776]
  L-homoserine + NAD(+) = L-aspartate 4-semialdehyde + NADH + H(+) [RHEA:15757]
  L-homoserine + NADP(+) = L-aspartate 4-semialdehyde + NADPH + H(+) [RHEA:15761]
Step 2 of 4: aspartate-semialdehyde dehydrogenase (EC 1.2.1.11). Genes: asd (DWB61_02275, A0A425Y944)
  L-aspartate 4-semialdehyde + phosphate + NADP(+) = 4-phospho-L-aspartate + NADPH + H(+) [RHEA:24284]
Step 3 of 4: 4-hydroxy-tetrahydrodipicolinate synthase (EC 4.3.3.7). Genes: dapA (DWB61_08780, A0A425Y1K9)
  L-aspartate 4-semialdehyde + pyruvate = (2S,4S)-4-hydroxy-2,3,4,5-tetrahydrodipicolinate + H2O + H(+) [RHEA:34171]
Step 4 of 4: 4-hydroxy-tetrahydrodipicolinate reductase (EC 1.17.1.8). Genes: dapB (DWB61_10455, A0A425Y0G7)
  (S)-2,3,4,5-tetrahydrodipicolinate + NAD(+) + H2O = (2S,4S)-4-hydroxy-2,3,4,5-tetrahydrodipicolinate + NADH + H(+) [RHEA:35323]
  (S)-2,3,4,5-tetrahydrodipicolinate + NADP(+) + H2O = (2S,4S)-4-hydroxy-2,3,4,5-tetrahydrodipicolinate + NADPH + H(+) [RHEA:35331]

Sub-pathway: DL-2,6-diaminopimelate from LL-2,6-diaminopimelate
Step 1 of 1: diaminopimelate epimerase (EC 5.1.1.7). Genes: dapF (DWB61_17035, A0A425XWN3)
  (2S,6S)-2,6-diaminopimelate = meso-2,6-diaminopimelate [RHEA:15393]

Sub-pathway: L-lysine from DL-2,6-diaminopimelate
Step 1 of 1: diaminopimelate decarboxylase (EC 4.1.1.20). Genes: lysA (DWB61_15605, A0A425XXE3)
  meso-2,6-diaminopimelate + H(+) = L-lysine + CO2 [RHEA:15101]
